Organism: Stomatobaculum F0698, genome GCF_030644385.1 (Clostridia); 7 of 10 orthologous groups of one pathway present.

- ThrA, Homoserine dehydrogenase (COG0460; EC 1.1.1.3): QU660_RS06395 (WP_304945703.1, 405 aa)
  (1) L-homoserine + NAD(+) = L-aspartate 4-semialdehyde + NADH + H(+). (2) L-homoserine + NADP(+) = L-aspartate 4-semialdehyde + NADPH + H(+)
- MetA, Homoserine O-succinyltransferase (COG1897; EC 2.3.1.46): QU660_RS08290 (WP_304946053.1, 307 aa)
  L-homoserine + succinyl-CoA = O-succinyl-L-homoserine + CoA
- MET17, O-acetylhomoserine sulfhydrylase (COG2873; EC 2.5.1.49): QU660_RS00445 (WP_304946390.1, 430 aa)
  O-acetyl-L-homoserine + methanethiol = L-methionine + acetate + H(+)
- MetE, Methionine synthase II (cobalamin-independent) (COG0620; EC 2.1.1.14): QU660_RS07490 (WP_304945907.1, 376 aa)
  5-methyltetrahydropteroyltri-L-glutamate + L-homocysteine = tetrahydropteroyltri-L-glutamate + L-methionine
- MetH1, Methionine synthase I (cobalamin-dependent), methyltransferase domain (COG0646; EC 2.1.1.13): QU660_RS03350 (WP_304946928.1, 817 aa)
  (6S)-5-methyl-5,6,7,8-tetrahydrofolate + L-homocysteine = (6S)-5,6,7,8-tetrahydrofolate + L-methionine
- MetH2, Methionine synthase I, cobalamin-binding domain (COG1410; EC 2.1.1.13): QU660_RS03345 (WP_304946927.1, 219 aa), QU660_RS03350 (WP_304946928.1, 817 aa)
  (6S)-5-methyl-5,6,7,8-tetrahydrofolate + L-homocysteine = (6S)-5,6,7,8-tetrahydrofolate + L-methionine
- MetK, S-adenosylmethionine synthetase (COG0192; EC 2.5.1.6): QU660_RS06485 (WP_304945721.1, 394 aa)
  L-methionine + ATP + H2O = S-adenosyl-L-methionine + phosphate + diphosphate
Not found in this genome: MetC (COG0626), MET2 (COG2021), MetK2 (COG1812)

Pathway or system: Methionine biosynthesis.
